Glycerol degradation via glycerol kinase pathway in Treponema maltophilum ATCC 51939

Class: Polyol metabolism. Proteins placed by automatic annotation (unreviewed entries).

Sub-pathway: sn-glycerol 3-phosphate from glycerol
Step 1 of 1: glycerol kinase (EC 2.7.1.30). Genes: glpK (HMPREF9194_00270, S3K434)
  glycerol + ATP = sn-glycerol 3-phosphate + ADP + H(+) [RHEA:21644]
